Oxidoreductases: acting on a peroxide as acceptor (EC 1.11) in the metabolic network rhea_BUCAI of Buchnera aphidicola subsp. Acyrthosiphon pisum (strain APS) (Acyrthosiphon pisum symbiotic bacterium)

- NADH-dependent peroxiredoxin: NADH + a hydroperoxide <=> an alcohol + NAD(+) + H2O [generic compartment 1]. Genes: BU182. EC 1.11.1.26
